Galactose metabolism - Kangiella sediminilitoris
KEGG pathway ksd00052
Organism: Kangiella sediminilitoris (Prokaryotes > Bacteria > other Gammaproteobacteria > Kangiella)
Projected from a reference pathway through KEGG orthologs, so not all of it need apply to this organism.
Class: Metabolism > Carbohydrate metabolism

## Reactions
D-Tagatose 6-phosphate <=> D-Tagatose 1,6-bisphosphate. D-Tagatose 6-phosphate + ATP <=> D-Tagatose 1,6-bisphosphate + ADP (R03236, EC 2.7.1.11). Catalysed by ATP-dependent phosphofructokinase / diphosphate-dependent phosphofructokinase: KS2013_1841.
D-Glucose 1-phosphate <=> alpha-D-Glucose 6-phosphate (R00959, EC 5.4.2.2). Catalysed by phosphomannomutase / phosphoglucomutase: KS2013_386.
